Gluconeogenesis in Emergomyces africanus

Class: Carbohydrate biosynthesis. Proteins placed by automatic annotation (unreviewed entries).

Member: triose-phosphate isomerase (EC 5.3.1.1). Genes: ACJ72_07760 (A0A1B7NMA6), ACJ72_03576 (A0A1B7NZ92)
  D-glyceraldehyde 3-phosphate = dihydroxyacetone phosphate [RHEA:18585]
Member: phosphoenolpyruvate carboxykinase (ATP) (EC 4.1.1.49). Genes: ACJ72_08783 (A0A1B7NJH2)
  oxaloacetate + ATP = phosphoenolpyruvate + ADP + CO2 [RHEA:18617]
